Menaquinone biosynthesis in Streptomyces harbinensis

Class: Quinol/quinone metabolism. Proteins placed by automatic annotation (unreviewed entries).

Sub-pathway: menaquinol from 1,4-dihydroxy-2-naphthoate
Step 2 of 2: demethylmenaquinone methyltransferase (EC 2.1.1.163). Genes: menG (SAMN05444716_11432, A0A1I6W843)
  a 2-demethylmenaquinol + S-adenosyl-L-methionine = a menaquinol + S-adenosyl-L-homocysteine + H(+) [RHEA:42640]

Not placed at a step:
Member: futalosine hydrolase (EC 3.2.2.26). Genes: mqnB (SAMN05444716_101152, A0A1I6NYV7)
  futalosine + H2O = dehypoxanthine futalosine + hypoxanthine [RHEA:25904]
Member: aminodeoxyfutalosine synthase (EC 2.5.1.120). Genes: mqnE (SAMN05444716_11416, A0A1I6W7T7)
  3-[(1-carboxyvinyl)-oxy]benzoate + S-adenosyl-L-methionine + H2O = 6-amino-6-deoxyfutalosine + hydrogencarbonate + L-methionine + H(+) [RHEA:33075]
Member: cyclic dehypoxanthinyl futalosine synthase (EC 1.21.98.1). Genes: mqnC (SAMN05444716_11429, A0A1I6W8N8)
  dehypoxanthine futalosine + S-adenosyl-L-methionine = cyclic dehypoxanthinylfutalosinate + 5'-deoxyadenosine + L-methionine + H(+) [RHEA:33083]
Member: 5,8-dihydroxy-2-naphthoate synthase (EC 4.1.99.29). Genes: mqnD (SAMN05444716_101153, A0A1I6NYU3)
  cyclic dehypoxanthinylfutalosinate = 1,4-dihydroxy-6-naphthoate + dihydroxyacetone [RHEA:33087]
Member: chorismate dehydratase (EC 4.2.1.151). Genes: mqnA (SAMN05444716_11427, A0A1I6W7X7)
  chorismate = 3-[(1-carboxyvinyl)-oxy]benzoate + H2O [RHEA:40051]
Other members. Genes: SAMN05444716_105281 (A0A1I6U4Z8), SAMN05444716_10937 (A0A1I6VNG7)
